Organism: Lynx canadensis. Proteins placed by automatic annotation (unreviewed entries).

Member: molybdopterin synthase (EC 2.8.1.12). Genes: MOCS2 (A0A667GSI2)
  2 [molybdopterin-synthase sulfur-carrier protein]-C-terminal-Gly-aminoethanethioate + cyclic pyranopterin phosphate + H2O = molybdopterin + 2 [molybdopterin-synthase sulfur-carrier protein]-C-terminal Gly-Gly + 2 H(+) [RHEA:26333]
Member: molybdopterin molybdotransferase (EC 2.10.1.1); molybdopterin adenylyltransferase (EC 2.7.7.75). Genes: GPHN (A0A667FS01)
  adenylyl-molybdopterin + molybdate = Mo-molybdopterin + AMP + H(+) [RHEA:35047]
  molybdopterin + ATP + H(+) = adenylyl-molybdopterin + diphosphate [RHEA:31331]
Member: molybdopterin-synthase adenylyltransferase (EC 2.7.7.80); molybdopterin synthase sulfurtransferase (EC 2.8.1.11). Genes: MOCS3 (A0A667G752)
  [molybdopterin-synthase sulfur-carrier protein]-C-terminal Gly-Gly + ATP + H(+) = [molybdopterin-synthase sulfur-carrier protein]-C-terminal Gly-Gly-AMP + diphosphate [RHEA:43616]
  [molybdopterin-synthase sulfur-carrier protein]-C-terminal Gly-Gly-AMP + S-sulfanyl-L-cysteinyl-[cysteine desulfurase] + AH2 = [molybdopterin-synthase sulfur-carrier protein]-C-terminal-Gly-aminoethanethioate + L-cysteinyl-[cysteine desulfurase] + A + AMP + 2 H(+) [RHEA:48612]
Member: cyclic pyranopterin monophosphate synthase (EC 4.6.1.17); GTP 3',8-cyclase (EC 4.1.99.22). Genes: MOCS1 (A0A667G9I1)
  (8S)-3',8-cyclo-7,8-dihydroguanosine 5'-triphosphate = cyclic pyranopterin phosphate + diphosphate [RHEA:49580]
  GTP + AH2 + S-adenosyl-L-methionine = (8S)-3',8-cyclo-7,8-dihydroguanosine 5'-triphosphate + 5'-deoxyadenosine + L-methionine + A + H(+) [RHEA:49576]
Other members. Genes: GPHN (A0A667FS52)

Pathway: molybdopterin biosynthesis (cofactor biosynthesis) in Lynx canadensis.
